L-isoleucine biosynthesis in Gordonia sihwensis NBRC 108236

Class: Amino-acid biosynthesis. Proteins placed by automatic annotation (unreviewed entries).

Sub-pathway: 2-oxobutanoate from L-threonine
Step 1 of 1: threonine ammonia-lyase (EC 4.3.1.19). Genes: ilvA (GSI01S_06_01910, L7LIX2)
  L-threonine = 2-oxobutanoate + NH4(+) [RHEA:22108]

Sub-pathway: L-isoleucine from 2-oxobutanoate
Step 1 of 4: acetolactate synthase (EC 2.2.1.6). Genes: ilvB (GSI01S_10_01430, L7LIK5), ilvN (GSI01S_10_01440, L7LKE3)
  2 pyruvate + H(+) = (2S)-2-acetolactate + CO2 [RHEA:25249]
Step 2 of 4: ketol-acid reductoisomerase (NADP(+)) (EC 1.1.1.86); ketol-acid reductoisomerase [NAD(P)(+)] (EC 1.1.1.383). Genes: ilvC (GSI01S_10_01450, L7LKK2)
  (2R)-2,3-dihydroxy-3-methylbutanoate + NADP(+) = (2S)-2-acetolactate + NADPH + H(+) [RHEA:22068]
  (2R,3R)-2,3-dihydroxy-3-methylpentanoate + NADP(+) = (S)-2-ethyl-2-hydroxy-3-oxobutanoate + NADPH + H(+) [RHEA:13493]
Step 3 of 4: dihydroxy-acid dehydratase (EC 4.2.1.9). Genes: ilvD (GSI01S_10_01400, L7LKJ7)
  (2R)-2,3-dihydroxy-3-methylbutanoate = 3-methyl-2-oxobutanoate + H2O [RHEA:24809]
  (2R,3R)-2,3-dihydroxy-3-methylpentanoate = (S)-3-methyl-2-oxopentanoate + H2O [RHEA:27694]
Step 4 of 4: branched-chain-amino-acid transaminase (EC 2.6.1.42). Genes: ilvE (GSI01S_06_01140, L7LIT8)
  L-valine + 2-oxoglutarate = 3-methyl-2-oxobutanoate + L-glutamate [RHEA:24813]
  L-leucine + 2-oxoglutarate = 4-methyl-2-oxopentanoate + L-glutamate [RHEA:18321]
  L-isoleucine + 2-oxoglutarate = (S)-3-methyl-2-oxopentanoate + L-glutamate [RHEA:24801]
